ubiquinol-6 biosynthesis from 4-aminobenzoate (yeast) in Desmarestia herbacea
Subsystem of 16bestgem Desmarestia herbacea MALE, a genome-scale metabolic model of Desmarestia herbacea. It holds 3 reactions and 4 genes.

- all-trans-hexaprenyl diphosphate + 4-aminobenzoate -> 3-all trans-hexaprenyl-4-aminobenzoate + diphosphate in the cytosol. p-aminobenzoate:hexaprenyldiphosphate heaxaprenyltransferase, encoded by (D_herbacea_M_contig133_2106_1) or (D_herbacea_M_contig133_2105_1).
- S-adenosyl-L-methionine + 3-demethylubiquinol-6 -> H+ + ubiquinol-6 + S-adenosyl-L-homocysteine in the cytosol. 3-demethylubiquinol-6 3-O-methyltransferase, encoded by D_herbacea_M_contig7_14126_1.
- 2-all trans-hexaprenyl-6-methoxyhydroquinone + S-adenosyl-L-methionine -> H+ + 2-all-trans-hexaprenyl-6-methoxy-3-methyl-1,4-benzoquinol + S-adenosyl-L-homocysteine in the cytosol. RXN3O-54, encoded by D_herbacea_M_contig110_1017_1.

Genes: D_herbacea_M_contig133_2106_1, D_herbacea_M_contig133_2105_1, D_herbacea_M_contig7_14126_1, D_herbacea_M_contig110_1017_1